Organism: Eutrema salsugineum
Source: PlantRegMap
Method: promoter motif matches that lie in conserved elements or pass the FunTFBS conservation filter

Targets with a functional binding site (FunTFBS) (15):
Thhalv10001010m.g Thhalv10002457m.g Thhalv10003724m.g Thhalv10004053m.g Thhalv10004520m.g Thhalv10005161m.g Thhalv10005769m.g Thhalv10006096m.g Thhalv10010293m.g Thhalv10013404m.g Thhalv10018491m.g Thhalv10018652m.g Thhalv10019100m.g Thhalv10020332m.g Thhalv10027764m.g

Targets with a motif in a conserved element (74):
Thhalv10008495m.g, Thhalv10018414m.g, Thhalv10005678m.g, Thhalv10005541m.g, Thhalv10021676m.g, Thhalv10005182m.g, Thhalv10024570m.g, Thhalv10018998m.g, Thhalv10013949m.g, Thhalv10004274m.g, Thhalv10003178m.g, Thhalv10004652m.g, Thhalv10006713m.g, Thhalv10017974m.g, Thhalv10024922m.g, Thhalv10020028m.g, Thhalv10005863m.g, Thhalv10015080m.g, Thhalv10014534m.g, Thhalv10008107m.g, Thhalv10016145m.g, Thhalv10010429m.g, Thhalv10006611m.g, Thhalv10014284m.g, Thhalv10024457m.g,
Thhalv10025192m.g, Thhalv10000639m.g, Thhalv10001704m.g, Thhalv10005303m.g, Thhalv10017484m.g, Thhalv10008559m.g, Thhalv10004786m.g, Thhalv10007699m.g, Thhalv10008465m.g, Thhalv10012950m.g, Thhalv10019253m.g, Thhalv10015129m.g, Thhalv10013516m.g, Thhalv10016771m.g, Thhalv10013051m.g, Thhalv10025252m.g, Thhalv10021666m.g, Thhalv10014325m.g, Thhalv10005735m.g, Thhalv10000398m.g, Thhalv10006576m.g, Thhalv10007636m.g, Thhalv10014395m.g, Thhalv10021924m.g, Thhalv10013668m.g,
Thhalv10015486m.g, Thhalv10002904m.g, Thhalv10012838m.g, Thhalv10015987m.g, Thhalv10028964m.g, Thhalv10012010m.g, Thhalv10007712m.g, Thhalv10020937m.g, Thhalv10019723m.g, Thhalv10005339m.g, Thhalv10007183m.g, Thhalv10004162m.g, Thhalv10021243m.g, Thhalv10012910m.g, Thhalv10013846m.g, Thhalv10025837m.g, Thhalv10005588m.g, Thhalv10025257m.g, Thhalv10010698m.g, Thhalv10006677m.g, Thhalv10012939m.g, Thhalv10024993m.g, Thhalv10007843m.g, Thhalv10021367m.g

Regulon: Thhalv10012829m.g targets
